DNA damage response > DNA damage sensing and signalling > DNA damage checkpoint activation > checkpoint activation factor (MEI1)
Sorghum bicolor, MapMan bin assignment (PLAZA 5.0)

Identifier: 14.1.3.4
Parent bin: DNA damage response > DNA damage sensing and signalling > DNA damage checkpoint activation

Genes assigned to this bin (1):
- LOC8074306 (DNA topoisomerase 2-binding protein 1)
